Chromatin organisation > nucleosome remodeling > other chromatin remodeling activities > Rad54-like group > chromatin remodeling factor (RAD54)
Micromonas commoda, MapMan bin assignment (PLAZA 5.0)

Identifier: 12.4.8.1.1
Parent bin: Chromatin organisation > nucleosome remodeling > other chromatin remodeling activities > Rad54-like group

Genes assigned to this bin (2):
- MCO11G146
- MCO14G348
